Pathway: RNA degradation - Clostridium cochlearium
KEGG pathway ccoh03018
Organism: Clostridium cochlearium (Prokaryotes > Bacteria > Clostridia > Clostridium)
Genes are placed on KEGG's reference pathway by orthology. The organism may not use every step.
Class: Genetic Information Processing > Folding, sorting and degradation

[Genes]
- eno (SAMEA4530647_0249): phosphopyruvate hydratase [K01689; EC 4.2.1.11]
- pnp (SAMEA4530647_1100): polynucleotide phosphorylase [K00962; EC 2.7.7.8]
- rnr (SAMEA4530647_0252): exoribonuclease II [K12573; EC 3.1.13.1]
- dbpA (SAMEA4530647_1303): ATP-dependent RNA helicase [K05592; EC 5.6.2.7]
- cshA_1 (SAMEA4530647_1615): ATP-dependent RNA helicase [K05592; EC 5.6.2.7]
- cshA_2 (SAMEA4530647_1758): ATP-dependent RNA helicase [K05592; EC 5.6.2.7]
- recQ (SAMEA4530647_1855): ATP-dependent DNA helicase RecQ [K03654; EC 5.6.2.4]
- rho (SAMEA4530647_0154): transcription termination factor Rho [K03628]
- rny (SAMEA4530647_1109): phosphodiesterase [K18682; EC 3.1.-.-]
- rnjA (SAMEA4530647_0884): Zn-dependent hydrolase [K12574; EC 3.1.-.-]
- pfkA (SAMEA4530647_2190): 6-phosphofructokinase [K00850; EC 2.7.1.11]
- dnaK_2 (SAMEA4530647_1798): molecular chaperone DnaK [K04043]
- groEL (SAMEA4530647_2118): molecular chaperone GroEL [K04077; EC 5.6.1.7]
- hfq (SAMEA4530647_1122): RNA chaperone Hfq [K03666]
